Biotin metabolism in Pasteurella canis
Subsystem of 753.27 (emmamglass/Bacterial_Pathogens_GENRE_Database), a genome-scale metabolic model of Pasteurella canis. It holds 4 reactions and 4 genes.
The model file names no subsystems; reactions are grouped by the subsystem or pathway that their identifiers have in BiGG, VMH, KEGG or MetaCyc, so a group may be only a fragment of its pathway.
Gene identifiers with a prefix, such as lpy:FIV34_03475, appear to be sequence matches in KEGG and can belong to other species.

1. Biotin:CoA ligase (AMP-forming), EC 6.2.1.11, 6.3.4.10, 6.3.4.11
   BIOT + ATP -> Biotinyl-5-AMP + PPi  (cytosol)
   Genes: pdag:4362423_00277

2. Biotinyl-5'-AMP:apo-[carboxylase] ligase (AMP-forming), EC 6.3.4.10, 6.3.4.11, 6.3.4.15
   Apo-[carboxylase] + Biotinyl-5-AMP <-> Holo-[carboxylase] + AMP + 2 H+  (cytosol)
   Genes: pdag:4362423_00277

3. 7,8-Diaminononanoate:carbon-dioxide cyclo-ligase, EC 6.3.3.3
   7-8-Diaminononanoate + ATP + CO2 -> Dethiobiotin + ADP + Phosphate + 3 H+  (cytosol)
   Genes: pdag:4362423_00778

4. S-Adenosyl-L-Methionine:Malonyl-Coa O-Methyltransferase, EC 2.1.1.197
   S-Adenosyl-L-methionine + Malonyl-CoA <-> Malonyl-CoA methyl ester + S-Adenosyl-homocysteine  (cytosol)
   Genes: lpy:FIV34_03475 or xve:BJD12_21925